Organism: Orbilia oligospora ATCC 24927. Proteins placed by automatic annotation (unreviewed entries).

Sub-pathway: 4-aminobenzoate from chorismate
Step 1 of 2: aminodeoxychorismate synthase (EC 2.6.1.85). Genes: AOL_s00076g369 (G1X9Y6)
  chorismate + L-glutamine = 4-amino-4-deoxychorismate + L-glutamate [RHEA:11672]

Sub-pathway: 7,8-dihydrofolate from 2-amino-4-hydroxy-6-hydroxymethyl-7,8-dihydropteridine diphosphate and 4-aminobenzoate
Step 1 of 2: dihydropteroate synthase (EC 2.5.1.15); 2-amino-4-hydroxy-6-hydroxymethyldihydropteridine diphosphokinase (EC 2.7.6.3); dihydroneopterin aldolase (EC 4.1.2.25). Genes: AOL_s00054g65 (G1X5C1)
  (7,8-dihydropterin-6-yl)methyl diphosphate + 4-aminobenzoate = 7,8-dihydropteroate + diphosphate [RHEA:19949]
  6-hydroxymethyl-7,8-dihydropterin + ATP = (7,8-dihydropterin-6-yl)methyl diphosphate + AMP + H(+) [RHEA:11412]
  7,8-dihydroneopterin = 6-hydroxymethyl-7,8-dihydropterin + glycolaldehyde [RHEA:10540]

Pathway: tetrahydrofolate biosynthesis (cofactor biosynthesis) in Orbilia oligospora ATCC 24927.
